One subsystem of EMBL GEMs Desulfomicrobium escambiense DSM 10707, a genome-scale metabolic model of Desulfomicrobium escambiense DSM 10707: 16 reactions and 12 genes.
The model file names no subsystems; reactions are grouped by the subsystem or pathway that their identifiers have in BiGG, VMH, KEGG or MetaCyc, so a group may be only a fragment of its pathway.

- H2O + Three disacharide linked murein units (tetrapeptide crosslinked tetrapeptide (A2pm->D-ala) & tetrapeptide corsslinked tetrapeptide (A2pm->D-ala)) (middle of chain) => Three disacharide linked murein units (tetrapeptide crosslinked tetrapeptide (A2pm->D-ala), one uncrosslinked tetrapaptide) (middle of chain) in the periplasm. Murein D,D-endopeptidase (murein4px4px4p) (periplasm), no gene assigned.
- Three disacharide linked murein units (tetrapeptide crosslinked tetrapeptide (A2pm->D-ala), one uncrosslinked tetrapaptide) (middle of chain) => N-Acetyl-D-glucosamine(anhydrous)N-Acetylmuramyl-tetrapeptide + Two disacharide linked murein units, tetrapeptide corsslinked tetrapeptide (A2pm->D-ala) (middle of chain) in the periplasm. Murein lytic transglycosylase (murein4px4p4p) (periplasm), encoded by WP_028577220.1 or WP_043774990.1 or WP_051306936.1.
- N-Acetyl-D-glucosamine(anhydrous)N-Acetylmuramyl-tetrapeptide + H2O => L-alanine-D-glutamate-meso-2,6-diaminoheptanedioate-D-alanine + N-Acetyl-D-glucosamine(anhydrous)N-Acetylmuramic acid in the periplasm. N-Acetyl-D-glucosamine(anhydrous)N-Acetylmuramyl-tetrapeptide amidase (periplasm), encoded by WP_084435449.1 or WP_084435610.1.
- ATP [cytosol] + H2O [cytosol] + L-alanine-D-glutamate-meso-2,6-diaminoheptanedioate-D-alanine [periplasm] => L-alanine-D-glutamate-meso-2,6-diaminoheptanedioate-D-alanine [cytosol] + ADP [cytosol] + H+ [cytosol] + Phosphate [cytosol]. Tetrapeptide (LalaDgluMdapDala) transport via ABC system (periplasm), no gene assigned.
- L-alanine-D-glutamate-meso-2,6-diaminoheptanedioate-D-alanine + H2O => L-alanine-D-glutamate-meso-2,6-diaminoheptanedioate + D-Alanine in the cytosol. Tetrapeptide L,D-carboxypeptidase, no gene assigned.
- L-alanine-D-glutamate-meso-2,6-diaminoheptanedioate + H2O => Meso-2,6-Diaminoheptanedioate + L-alanine-D-glutamate in the cytosol. L-alanyl-gamma-D-glutamyl-meso-diaminopimelate hydrolase, no gene assigned.
- L-alanine-D-glutamate <=> L-alanine-L-glutamate in the cytosol. L-alanyl-gamma-glutamate epimerase (EC 5.1.1.20), no gene assigned.
- L-alanine-L-glutamate + H2O => L-Alanine + L-Glutamate in the cytosol. L-alanyl-gamma-L-glutamate peptidase (EC 3.4.13.18), encoded by WP_028577021.1.
- L-alanine-D-glutamate-meso-2,6-diaminoheptanedioate + ATP + UDP-N-acetylmuramate => ADP + H+ + Phosphate + UDP-N-acetylmuramoyl-L-alanyl-D-gamma-glutamyl-meso-2,6-diaminopimelate in the cytosol. UDP-N-acetylmuramate:L-alanyl-gamma-D-glutamyl-meso-diaminopimelate ligase, no gene assigned.
- H2O + Two disacharide linked murein units, tetrapeptide corsslinked tetrapeptide (A2pm->D-ala) (middle of chain) => Two linked disacharide tetrapeptide murein units (uncrosslinked, middle of chain) in the periplasm. Murein D,D-endopeptidase (murein4px4p) (periplasm), no gene assigned.
- Two linked disacharide tetrapeptide murein units (uncrosslinked, middle of chain) => 2 N-Acetyl-D-glucosamine(anhydrous)N-Acetylmuramyl-tetrapeptide in the periplasm. Murein lytic transglycosylase (murein4p4p) (periplasm), encoded by WP_028577220.1 or WP_043774990.1 or WP_051306936.1.
- H2O + Two disacharide linked murein units, tripeptide crosslinked tripeptide (A2pm->A2pm) (middle of chain) => Two linked disacharide tripeptide murein units (uncrosslinked, middle of chain) in the periplasm. Murein L,D-endopeptidase (murein3px3p) (periplasm), encoded by WP_028576280.1 or WP_028576836.1 or WP_028578300.1 or WP_043774532.1 or WP_043776304.1 or WP_084435196.1.
- Two linked disacharide tripeptide murein units (uncrosslinked, middle of chain) => 2 N-Acetyl-D-glucosamine(anhydrous)N-Acetylmuramyl-tripeptide in the periplasm. Murein lytic transglycosylase (murein3p3p) (periplasm), encoded by WP_028577220.1 or WP_043774990.1 or WP_051306936.1.
- N-Acetyl-D-glucosamine(anhydrous)N-Acetylmuramyl-tripeptide + H2O => L-alanine-D-glutamate-meso-2,6-diaminoheptanedioate + N-Acetyl-D-glucosamine(anhydrous)N-Acetylmuramic acid in the periplasm. N-Acetyl-D-glucosamine(anhydrous)N-Acetylmuramyl-tripeptide amidase (periplasm), encoded by WP_084435449.1 or WP_084435610.1.
- H2O + Two disacharide linked murein units, pentapeptide corsslinked tripeptide (A2pm->A2pm) (middle of chain) => Two linked disacharide pentapeptide and tripeptide murein units (uncrosslinked, middle of chain) in the periplasm. Murein L,D-endopeptidase (murein5px3p) (periplasm), encoded by WP_028576280.1 or WP_028576836.1 or WP_028578300.1 or WP_043774532.1 or WP_043776304.1 or WP_084435196.1.
- Two linked disacharide tetrapeptide and tripeptide murein units (uncrosslinked, middle of chain) => N-Acetyl-D-glucosamine(anhydrous)N-Acetylmuramyl-tripeptide + N-Acetyl-D-glucosamine(anhydrous)N-Acetylmuramyl-tetrapeptide in the periplasm. Murein lytic transglycosylase (murein4p3p) (periplasm), encoded by WP_028577220.1 or WP_043774990.1 or WP_051306936.1.

Genes: WP_084435449.1, WP_084435610.1, WP_028577021.1, WP_028576280.1, WP_028576836.1, WP_028578300.1, WP_043774532.1, WP_043776304.1, WP_084435196.1, WP_028577220.1, WP_043774990.1, WP_051306936.1

Subsystem: Murein Recycling